Lipid metabolism > glycerolipid biosynthesis > phosphatidylcholine > choline homeostasis
Gossypium hirsutum, MapMan bin assignment (PLAZA 5.0)

Identifier: 5.2.5.5
Parent bin: Lipid metabolism > glycerolipid biosynthesis > phosphatidylcholine
Child terms with annotated genes: Lipid metabolism > glycerolipid biosynthesis > phosphatidylcholine > choline homeostasis > phosphocholine phosphatase (15); Lipid metabolism > glycerolipid biosynthesis > phosphatidylcholine > choline homeostasis > choline kinase (8)

Lipid metabolism > glycerolipid biosynthesis > phosphatidylcholine > choline homeostasis > phosphocholine phosphatase (15):
Gohir.A05G029000 Gohir.A05G134000 Gohir.A05G134100 Gohir.A05G134150 Gohir.A05G134200 Gohir.A10G061700 Gohir.A10G061800 Gohir.A10G065300 Gohir.D05G030500 Gohir.D05G136100 Gohir.D05G136200 Gohir.D05G136250 Gohir.D10G062900 Gohir.D10G063200 Gohir.D10G066750

Lipid metabolism > glycerolipid biosynthesis > phosphatidylcholine > choline homeostasis > choline kinase (8):
Gohir.A05G246700, Gohir.A05G270932, Gohir.A06G111400, Gohir.A10G190000, Gohir.D05G248200, Gohir.D05G273200, Gohir.D06G115800, Gohir.D10G197900
